Ethanolamine degradation in Clostridium chromiireducens

Class: Amine and polyamine degradation. Proteins placed by automatic annotation (unreviewed entries).

Member: ethanolamine ammonia-lyase (EC 4.3.1.7). Genes: eutB (CLCHR_46710, A0A1V4I6F2), eutC (CLCHR_46720, A0A1V4I794)
  ethanolamine = acetaldehyde + NH4(+) [RHEA:15313]
